Pathway: Nucleotide excision repair - Chlamydia gallinacea
KEGG pathway cgz03420
Organism: Chlamydia gallinacea (Prokaryotes > Bacteria > Chlamydiota > Chlamydia)
Derived from the reference map by orthology, which does not show that the pathway is active here.
Class: Genetic Information Processing > Replication and repair

[Genes]
- M787_001195: transcription-repair coupling factor [K03723; EC 5.6.2.4]
- M787_000245: excinuclease ABC subunit
- M787_001650: excinuclease ABC subunit
- M787_000975: excinuclease ABC subunit
